Heme O biosynthesis in Krasilnikovia cinnamomea

Class: Porphyrin-containing compound metabolism. Proteins placed by automatic annotation (unreviewed entries).

Sub-pathway: heme O from protoheme
Step 1 of 1: heme o synthase (EC 2.5.1.141). Genes: ctaB (EV385_4955, A0A4Q7ZPR5)
  heme b + (2E,6E)-farnesyl diphosphate + H2O = Fe(II)-heme o + diphosphate [RHEA:28070]
